Biotin biosynthesis in Kyrpidia spormannii

Class: Cofactor biosynthesis. Proteins placed by automatic annotation (unreviewed entries).

Sub-pathway: 7,8-diaminononanoate from 8-amino-7-oxononanoate (SAM route)
Step 1 of 1: adenosylmethionine--8-amino-7-oxononanoate transaminase (EC 2.6.1.62). Genes: bioA (CVV65_12915, A0A2K8N8R1)
  (8S)-8-amino-7-oxononanoate + S-adenosyl-L-methionine = S-adenosyl-4-methylsulfanyl-2-oxobutanoate + (7R,8S)-7,8-diammoniononanoate [RHEA:16861]

Sub-pathway: biotin from 7,8-diaminononanoate
Step 1 of 2: dethiobiotin synthase (EC 6.3.3.3). Genes: bioD (CVV65_12905, A0A2K8NB81)
  (7R,8S)-7,8-diammoniononanoate + CO2 + ATP = (4R,5S)-dethiobiotin + ADP + phosphate + 3 H(+) [RHEA:15805]
  (7R,8S)-8-amino-7-(carboxyamino)nonanoate + ATP = (4R,5S)-dethiobiotin + ADP + phosphate + H(+) [RHEA:63684]
Step 2 of 2: biotin synthase (EC 2.8.1.6). Genes: bioB (CVV65_12900, A0A2K8N8Q5)
  (4R,5S)-dethiobiotin + (sulfur carrier)-SH + 2 reduced [2Fe-2S]-[ferredoxin] + 2 S-adenosyl-L-methionine = (sulfur carrier)-H + biotin + 2 5'-deoxyadenosine + 2 L-methionine + 2 oxidized [2Fe-2S]-[ferredoxin] [RHEA:22060]

Not placed at a step:
Member: 8-amino-7-oxononanoate synthase (EC 2.3.1.47). Genes: bioF (CVV65_12910, A0A2K8N8U5)
  6-carboxyhexanoyl-[ACP] + L-alanine + H(+) = (8S)-8-amino-7-oxononanoate + holo-[ACP] + CO2 [RHEA:42288]
